# Mitophagy - animal - Condylostylus longicornis
KEGG pathway clon04137
Organism: Condylostylus longicornis (Eukaryotes > Animals > Insects > Diptera)
Genes are placed on KEGG's reference pathway by orthology. The organism may not use every step.
Class: Cellular Processes > Transport and catabolism

Mitochondria act as the energy powerhouse of the cell, and are essential for eukaryotic cells to grow and function normally. However, deleterious byproducts of oxidative phosphorylation process called reactive oxidative species (ROS) lead to mitochondrial dysfunction. If the damage is too excessive to be repaired, such mitochondria are selectively recognized and targeted for degradation by a specific mode of autophagy, termed mitophagy. The loss of the mitochondrial membrane potential can induce mitophagy, involving the kinase PINK1 and the E3 ligase Parkin. PINK1 serves as the sensor for the mitochondrial depolarization and recruits Parkin, followed by ubiquitin-dependent recruitment of mitophagy receptors. There are also several PINK1/Parkin-independent mitophagy pathways, in which a group of LIR-containing receptors are required in response to different stimuli. Mitophagy contributes to the maintenance of a healthy mitochondrial network and the prevention of programmed cell death.

## Interactions and regulation (reference wiring, genes placed by orthology)
Smurf activates the complex of RpL40/RpS27A/129618116 [UBB_C] + Marf group (Marf, Miro, Tom70, 129615706 [FKBP8]) by ubiquitination.
129611890 [MARCH5] activates the complex of RpL40/RpS27A/129618116 [UBB_C] + Marf group by ubiquitination.
The complex of 129613182 [TOM40] + Tom70 + Tom20 + Tom7 activates 129606910 [SIAH1], ari-1 and Atg6.
The complex of 129613182 [TOM40] + Tom70 + Tom20 + Tom7 activates park by phosphorylation.
ari-1 activates the complex of RpL40/RpS27A/129618116 [UBB_C] + Marf group by ubiquitination.
129606910 [SIAH1] activates the complex of RpL40/RpS27A/129618116 [UBB_C] + Marf group by ubiquitination.
park activates the complex of RpL40/RpS27A/129618116 [UBB_C] + Marf group by ubiquitination.
park inhibits Marf.
Marf binds Opa1.
Mul1 activates the complex of RpL40/RpS27A/129618116 [UBB_C] + Marf group by ubiquitination.
Usp30 inhibits Marf group.
CkIIalpha/CkIIbeta inhibits 129615329 [FUNDC1] by phosphorylation.
129615329 [FUNDC1] binds Atg8a/129617609 [GABARAP]/129607983 [MAP1LC].
Src64B inhibits 129615329 [FUNDC1] by phosphorylation.
Pgam5 inhibits 129615329 [FUNDC1] by dephosphorylation.
BNIP3/129605377 [BNIP3] binds Atg8a/129617609 [GABARAP]/129607983 [MAP1LC].
PEK activates eIF2alpha by phosphorylation.
eIF2alpha activates crc.
crc induces expression of park.
bsk activates Jra by phosphorylation.
129615706 [FKBP8] binds Atg8a/129617609 [GABARAP]/129607983 [MAP1LC].
Mul1 binds Atg8a/129617609 [GABARAP]/129607983 [MAP1LC].
129610447 [SAM50] binds Atg8a/129617609 [GABARAP]/129607983 [MAP1LC].
Phb2 binds Atg8a/129617609 [GABARAP]/129607983 [MAP1LC].
129607348 [MTX]/129607904 [MTX] binds Atg8a/129617609 [GABARAP]/129607983 [MAP1LC].
Rabex-5 activates Rab5.
The complex of Mon1 + Ccz1 activates Rab7.
129608878 [FIS1]/129608892 [FIS1] activates Tbc1d15-17.
Tbc1d15-17 activates Rab7.

## Genes
Tom7 (129611151): mitochondrial import receptor subunit TOM7 homolog [K17771]
129613182: mitochondrial import receptor subunit TOM40 homolog 1-like [K11518]
Tom20 (129613632): mitochondrial import receptor subunit TOM20 homolog [K17770]
Tom70 (129612922): mitochondrial import receptor subunit TOM70 [K17768]
park (129613520): E3 ubiquitin-protein ligase parkin [K04556; EC 2.3.2.31]
129611890: E3 ubiquitin-protein ligase MARCHF5 [K10660; EC 2.3.2.27]
Smurf (129611683): E3 ubiquitin-protein ligase Smurf1 [K04678; EC 2.3.2.26]
Mul1 (129606773): mitochondrial E3 ubiquitin protein ligase 1 [K15688; EC 2.3.2.27]
129606910: E3 ubiquitin-protein ligase sina [K04506; EC 2.3.2.27]
ari-1 (129609171): E3 ubiquitin-protein ligase ariadne-1 [K11968; EC 2.3.2.31]
Marf (129617522): transmembrane GTPase Marf isoform X1 [K06030; EC 3.6.5.-]
Miro (129610740): mitochondrial Rho GTPase isoform X1 [K07870; EC 3.6.5.-]
RpL40 (129608707): ubiquitin-60S ribosomal protein L40 [K02927]
RpS27A (129614845): ubiquitin-40S ribosomal protein S27a [K02977]
129618116: polyubiquitin [K08770]
IKKepsilon (129613110): serine/threonine-protein kinase TBK1 [K05410; EC 2.7.11.10]
Atg8a (129615543): gamma-aminobutyric acid receptor-associated protein [K08341]
129617609: uncharacterized protein LOC129617609 [K08341]
129607983: microtubule-associated proteins 1A/1B light chain 3C-like isoform X1 [K10435]
Atg6 (129614263): beclin-1-like protein [K08334]
Usp30 (129605321): ubiquitin carboxyl-terminal hydrolase 30 homolog [K11851; EC 3.4.19.12]
Pgam5 (129606735): serine/threonine-protein phosphatase Pgam5, mitochondrial isoform X1 [K15637; EC 3.1.3.16]
CkIIalpha (129614507): casein kinase II subunit alpha isoform X1 [K03097; EC 2.7.11.1]
CkIIbeta (129617559): casein kinase II subunit beta [K03115]
Src64B (129613485): tyrosine-protein kinase Src64B [K05704; EC 2.7.10.2]
129615329: FUN14 domain-containing protein 2 isoform X1 [K17986]
BNIP3 (129610304): BCL2/adenovirus E1B 19 kDa protein-interacting protein 3 [K15464]
129605377: BCL2/adenovirus E1B 19 kDa protein-interacting protein 3-like [K15464]
129615706: peptidyl-prolyl cis-trans isomerase FKBP8 [K09574; EC 5.2.1.8]
129610447: SAM50-like protein CG7639 [K07277]
Phb2 (129607295): prohibitin-2 isoform X1 [K17081]
129607348: metaxin-2 [K17776]
129607904: metaxin-1 homolog [K17776]
PEK (129607258): eukaryotic translation initiation factor 2-alpha kinase [K08860; EC 2.7.11.1]
eIF2alpha (129613481): eukaryotic translation initiation factor 2 subunit 1 [K03237]
crc (129608709): uncharacterized protein LOC129608709 isoform X1 [K04374]
bsk (129615859): stress-activated protein kinase JNK isoform X1 [K04440; EC 2.7.11.24]
Jra (129607372): transcription factor Jra [K04448]
Ras85D (129607835): ras-like protein 1 [K07827]
Ras64B (129612814): ras-like protein 2 [K07830]
Rabex-5 (129609081): rab5 GDP/GTP exchange factor [K20131]
Rab5 (129608838): ras-related protein Rab-5B [K07888, K07889]
Mon1 (129605612): vacuolar fusion protein MON1 homolog A [K20195]
Ccz1 (129608920): vacuolar fusion protein CCZ1 homolog [K27045]
Rab7 (129605809): ras-related protein rab7 [K07897; EC 3.6.5.2]
Tbc1d15-17 (129615287): TBC1 domain family member 15 [K20168]
129608878: mitochondrial fission 1 protein-like isoform X1 [K17969]
129608892: mitochondrial fission 1 protein-like [K17969]
Atg9 (129611331): autophagy-related protein 9A [K17907]
Opa1 (129612656): dynamin-like 120 kDa protein, mitochondrial [K17079; EC 3.6.5.5]
TER94 (129610737): transitional endoplasmic reticulum ATPase TER94 [K13525]
